Pathway: Taurine and hypotaurine metabolism - Peromyscus leucopus (white-footed mouse)
KEGG pathway pleu00430
Organism: Peromyscus leucopus (white-footed mouse) (Eukaryotes > Animals > Mammals > Rodents)
Projected from a reference pathway through KEGG orthologs, so not all of it need apply to this organism.
Class: Metabolism > Metabolism of other amino acids

[Reactions]
  L-Cysteine => 3-Sulfino-L-alanine. L-Cysteine + Oxygen <=> 3-Sulfino-L-alanine (R00893, EC 1.13.11.20). Catalysed by cysteine dioxygenase: Cdo1 (114710062).
  L-Cysteate => Taurine. L-Cysteate <=> Taurine + CO2 (R01682, EC 4.1.1.15, 4.1.1.29). Catalysed by glutamate decarboxylase: Gad1 (114701793); sulfinoalanine decarboxylase / aspartate 1-decarboxylase: Csad (114696633), Gadl1 (114704976).
  Taurine => 5-L-Glutamyl-taurine. (5-L-Glutamyl)-peptide + Taurine <=> Peptide + 5-L-Glutamyl-taurine (R01687, EC 2.3.2.2). Catalysed by gamma-glutamyltranspeptidase / glutathione hydrolase: Ggt6 (114706360), Ggt7 (114706514); gamma-glutamyltranspeptidase / glutathione hydrolase / leukotriene-C4 hydrolase: Ggt1 (114696487), Ggt5 (114696490).
  Taurine => Taurocholate. Choloyl-CoA + Taurine <=> CoA + Taurocholate (R03720, EC 2.3.1.65). Catalysed by bile acid-CoA:amino acid N-acyltransferase: Baat (114702315), 114702326.
  3-Sulfino-L-alanine => Hypotaurine. 3-Sulfino-L-alanine <=> Hypotaurine + CO2 (R02466, EC 4.1.1.15, 4.1.1.29). Catalysed by glutamate decarboxylase: Gad1; sulfinoalanine decarboxylase / aspartate 1-decarboxylase: Csad, Gadl1.
  Hypotaurine => Taurine. Hypotaurine + NADPH + H+ + Oxygen <=> Taurine + NADP+ + H2O (R12959, EC 1.8.1.-). Catalysed by dimethylaniline monooxygenase (N-oxide forming) / hypotaurine monooxygenase: Fmo5 (114680902), 114689956, 114689957, Fmo1 (114689959), 114689960, 114690013, 114690014, 114690015, 114690025, 119087492.
  Cysteamine => Hypotaurine. Cysteamine + Oxygen <=> Hypotaurine (R02467, EC 1.13.11.19). Catalysed by cysteamine dioxygenase: Ado (114698524).

[Compounds on the reference map, across all species]
Pyruvate; Acetyl-CoA; L-Glutamate; 2-Oxoglutarate; Acetate; L-Alanine; Acetaldehyde; Sulfite; L-Cysteine; Acetyl phosphate; Taurine; L-Cysteate; Hypotaurine; Sulfoacetaldehyde; 3-Sulfino-L-alanine; Cysteamine; Taurocyamine; N-Phosphotaurocyamine; Taurocholate; 2-Hydroxyethanesulfonate; 5-L-Glutamyl-taurine; Aminoacetaldehyde; Sulfoacetate; Sulfoacetyl-CoA

[Related pathways]
  Cysteine and methionine metabolism; Glutathione metabolism; Pyruvate metabolism; Sulfur metabolism
